Non-homologous end-joining - Manihot esculenta (cassava)
KEGG pathway mesc03450
Organism: Manihot esculenta (cassava) (Eukaryotes > Plants > Eudicots > Spurge family)
The steps and any description are KEGG's general ones. This genome's genes are matched to them by orthology.
Class: Genetic Information Processing > Replication and repair

Genes
110612005: ATP-dependent DNA helicase 2 subunit KU70 [K10884]
110616067: ATP-dependent DNA helicase 2 subunit KU80 isoform X1 [K10885]
110610021: DNA polymerase lambda [K03512; EC 2.7.7.7, 4.2.99.-]
110600384: DNA ligase 4 isoform X1 [K10777; EC 6.5.1.1]
110600770: DNA repair protein XRCC4 [K10886]
110611300: DNA repair protein RAD50 [K10866; EC 3.6.-.-]
110602489: double-strand break repair protein MRE11 isoform X2 [K10865]
110620217: flap endonuclease 1 isoform X2 [K04799; EC 3.1.-.-]
110622995: flap endonuclease 1 isoform X1 [K04799; EC 3.1.-.-]
